Organism: Roseovarius atlanticus. Proteins placed by automatic annotation (unreviewed entries).

Member: glycine hydroxymethyltransferase (EC 2.1.2.1); D-alanine 2-hydroxymethyltransferase (EC 2.1.2.7). Genes: glyA (XM53_19640, A0A0T5NP97)
  (6R)-5,10-methylene-5,6,7,8-tetrahydrofolate + glycine + H2O = (6S)-5,6,7,8-tetrahydrofolate + L-serine [RHEA:15481]
  (6R)-5,10-methylene-5,6,7,8-tetrahydrofolate + D-alanine + H2O = 2-methylserine + (6S)-5,6,7,8-tetrahydrofolate [RHEA:10064]
Member: methylenetetrahydrofolate reductase (NADH) (EC 1.5.1.54); methylenetetrahydrofolate reductase [NAD(P)H] (EC 1.5.1.20). Genes: metF (XM53_16335, A0A0T5NRG3), metF (XM53_15540, A0A0T5NSG9)
  (6S)-5-methyl-5,6,7,8-tetrahydrofolate + NAD(+) = (6R)-5,10-methylene-5,6,7,8-tetrahydrofolate + NADH + H(+) [RHEA:19821]
Member: formate--tetrahydrofolate ligase (EC 6.3.4.3). Genes: XM53_22230 (A0A0T5NML8)
  (6S)-5,6,7,8-tetrahydrofolate + formate + ATP = (6R)-10-formyltetrahydrofolate + ADP + phosphate [RHEA:20221]
Member: methenyltetrahydrofolate cyclohydrolase (EC 3.5.4.9); methylenetetrahydrofolate dehydrogenase (NADP(+)) (EC 1.5.1.5). Genes: folD (XM53_19870, A0A0T5NPF5)
  (6R)-5,10-methenyltetrahydrofolate + H2O = (6R)-10-formyltetrahydrofolate + H(+) [RHEA:23700]
  (6R)-5,10-methylene-5,6,7,8-tetrahydrofolate + NADP(+) = (6R)-5,10-methenyltetrahydrofolate + NADPH [RHEA:22812]

Pathway: tetrahydrofolate interconversion (one-carbon metabolism) in Roseovarius atlanticus.
